EMBL GEMs Hydrogenibacillus schlegelii MA 48: Arginine and proline metabolism
Organism: Hydrogenibacillus schlegelii MA 48
32 reactions and 28 genes.
The model file names no subsystems; reactions are grouped by the subsystem or pathway that their identifiers have in BiGG, VMH, KEGG or MetaCyc, so a group may be only a fragment of its pathway.

1. Acetylornithine transaminase (ACOTA), EC 2.6.1.11
   N2-Acetyl-L-ornithine + 2-Oxoglutarate ⇌ N-Acetyl-L-glutamate 5-semialdehyde + L-Glutamate  (cytosol)
   Genes: WP_066198930.1

2. N-acetyl-g-glutamyl-phosphate reductase (AGPR), EC 1.2.1.38
   N-Acetyl-L-glutamate 5-semialdehyde + Nicotinamide adenine dinucleotide phosphate + Phosphate ⇌ N-Acetyl-L-glutamyl 5-phosphate + H+ + Nicotinamide adenine dinucleotide phosphate - reduced  (cytosol)
   Genes: WP_066198923.1

3. N-acetylornithine deacetylase (NACODA)
   N-Acetyl-L-glutamate 5-semialdehyde + H2O → Acetate + L-Glutamate 5-semialdehyde  (cytosol)

4. L-glutamate 5-semialdehyde dehydratase (spontaneous) (G5SADs)
   L-Glutamate 5-semialdehyde → 1-Pyrroline-5-carboxylate + H+ + H2O  (cytosol)
   Genes: none (spontaneous)

5. 1-pyrroline-5-carboxylate dehydrogenase (P5CD), EC 1.5.1.12
   1-Pyrroline-5-carboxylate + 2 H2O + Nicotinamide adenine dinucleotide → L-Glutamate + H+ + Nicotinamide adenine dinucleotide - reduced  (cytosol)
   Genes: WP_066203194.1

6. N-acetylglutamate synthase (ACGS), EC 2.3.1.1
   Acetyl-CoA + L-Glutamate → N-Acetyl-L-glutamate + Coenzyme A + H+  (cytosol)
   Genes: WP_066198971.1

7. Acetylglutamate kinase (ACGK), EC 2.7.2.8
   N-Acetyl-L-glutamate + ATP → N-Acetyl-L-glutamyl 5-phosphate + ADP  (cytosol)
   Genes: WP_066198926.1

8. Glutamate 5-kinase (GLU5K), EC 2.7.2.11
   ATP + L-Glutamate → ADP + L-Glutamate 5-phosphate  (cytosol)
   Genes: WP_066198154.1

9. Glutamate-5-semialdehyde dehydrogenase (G5SD), EC 1.2.1.41
   L-Glutamate 5-phosphate + H+ + Nicotinamide adenine dinucleotide phosphate - reduced → L-Glutamate 5-semialdehyde + Nicotinamide adenine dinucleotide phosphate + Phosphate  (cytosol)
   Genes: WP_066198312.1

10. Pyrroline-5-carboxylate reductase (P5CR), EC 1.5.1.2
   1-Pyrroline-5-carboxylate + 2 H+ + Nicotinamide adenine dinucleotide phosphate - reduced → Nicotinamide adenine dinucleotide phosphate + L-Proline  (cytosol)
   Genes: WP_066203456.1

11. Proline dehydrogenase (PROD2), EC 1.5.99.8
   Flavin adenine dinucleotide oxidized + L-Proline → 1-Pyrroline-5-carboxylate + Flavin adenine dinucleotide reduced + H+  (cytosol)
   Genes: WP_066203198.1

12. Adenosylmethionine decarboxylase (ADMDC), EC 4.1.1.50
   S-Adenosyl-L-methionine + H+ → S-Adenosylmethioninamine + CO2  (cytosol)
   Genes: WP_066198838.1

13. Spermidine synthase (SPMS), EC 2.5.1.16
   S-Adenosylmethioninamine + Putrescine → 5-Methylthioadenosine + H+ + Spermidine  (cytosol)
   Genes: WP_066199629.1 or WP_066201474.1

14. Methylthioadenosine nucleosidase (MTAN), EC 3.2.2.9
   5-Methylthioadenosine + H2O → 5-Methylthio-D-ribose + Adenine  (cytosol)
   Genes: WP_066201805.1

15. 5-methylthioribose kinase (MTRK), EC 2.7.1.100
   5-Methylthio-D-ribose + ATP → ADP + H+ + 5-Methylthio-5-deoxy-D-ribose 1-phosphate  (cytosol)
   Genes: WP_066203009.1

16. 5-methylthioribose-1-phosphate isomerase (MTRI), EC 5.3.1.23
   5-Methylthio-5-deoxy-D-ribose 1-phosphate ⇌ 5-Methylthio-5-deoxy-D-ribulose 1-phosphate  (cytosol)
   Genes: WP_066202803.1

17. 5-Methylthio-5-deoxy-D-ribulose 1-phosphate dehydratase (MDRPD), EC 4.2.1.109
   5-Methylthio-5-deoxy-D-ribulose 1-phosphate → H2O + 2,3-diketo-5-methylthio-1-phosphopentane  (cytosol)

18. 2,3-diketo-5-methylthio-1-phosphopentane degradation reaction (DKMPPD)
   H2O + O2 + 2,3-diketo-5-methylthio-1-phosphopentane → Formate + 2 H+ + Phosphate + 2-keto-4-methylthiobutyrate  (cytosol)

19. 2 3 diketo 5 methylthio 1 phosphopentane degradation reaction (DKMPPD2)
   3 H2O + 2,3-diketo-5-methylthio-1-phosphopentane → Formate + 6 H+ + Phosphate + 2-keto-4-methylthiobutyrate  (cytosol)

20. 5  methylthioadenosine phosphorylase (MTAP), EC 2.4.2.28
   5-Methylthioadenosine + Phosphate → Adenine + 5-Methylthio-5-deoxy-D-ribose 1-phosphate  (cytosol)
   Genes: WP_066203396.1

21. Carbamoyl-phosphate synthase (glutamine-hydrolysing) (CBPS), EC 6.3.5.5
   2 ATP + L-Glutamine + H2O + Bicarbonate → 2 ADP + Carbamoyl phosphate + L-Glutamate + 2 H+ + Phosphate  (cytosol)
   Genes: WP_066200874.1 and WP_066200915.1

22. Ornithine carbamoyltransferase (OCBT), EC 2.1.3.3
   Carbamoyl phosphate + Ornithine ⇌ L-Citrulline + H+ + Phosphate  (cytosol)
   Genes: WP_066198935.1

23. Argininosuccinate synthase (ARGSS), EC 6.3.4.5
   L-Aspartate + ATP + L-Citrulline → AMP + N(omega)-(L-Arginino)succinate + H+ + Diphosphate  (cytosol)
   Genes: WP_082718250.1

24. Argininosuccinate lyase (ARGSL), EC 4.3.2.1
   N(omega)-(L-Arginino)succinate ⇌ L-Arginine + Fumarate  (cytosol)
   Genes: WP_082910514.1

25. Arginine decarboxylase (ARGDC), EC 4.1.1.19
   L-Arginine + H+ → Agmatine + CO2  (cytosol)
   Genes: WP_066199808.1

26. Agmatinase (AGMT), EC 3.5.3.11
   Agmatine + H2O → Putrescine + Urea  (cytosol)
   Genes: WP_066201477.1

27. Putrescine Transaminase (PTRCTA), EC 2.6.1.82
   2-Oxoglutarate + Putrescine → 4-Aminobutanal + L-Glutamate  (cytosol)

28. Aminobutyraldehyde dehydrogenase (ABUTD), EC 1.2.1.3
   4-Aminobutanal + H2O + Nicotinamide adenine dinucleotide → 4-Aminobutanoate + 2 H+ + Nicotinamide adenine dinucleotide - reduced  (cytosol)
   Genes: WP_066198283.1

29. 4-aminobutyrate transaminase (ABTA), EC 2.6.1.19
   4-Aminobutanoate + 2-Oxoglutarate → L-Glutamate + Succinic semialdehyde  (cytosol)
   Genes: WP_066198930.1 or WP_066199388.1

30. Succinate-semialdehyde dehydrogenase (NAD) (SSALx), EC 1.2.1.24
   H2O + Nicotinamide adenine dinucleotide + Succinic semialdehyde → 2 H+ + Nicotinamide adenine dinucleotide - reduced + Succinate  (cytosol)
   Genes: WP_066199821.1 or WP_066203676.1

31. Succinate-semialdehyde dehydrogenase (NADP) (SSALy), EC 1.2.1.79
   H2O + Nicotinamide adenine dinucleotide phosphate + Succinic semialdehyde → 2 H+ + Nicotinamide adenine dinucleotide phosphate - reduced + Succinate  (cytosol)
   Genes: WP_066203676.1

32. Ornithine transaminase (ORNTA), EC 2.6.1.13
   2-Oxoglutarate + Ornithine → L-Glutamate + L-Glutamate 5-semialdehyde  (cytosol)
   Genes: WP_066203227.1